One subsystem of KBase model GCF_000195935.2, a genome-scale metabolic model of Pyrococcus abyssi GE5: 5 reactions and 1 gene.
The model file names no subsystems; reactions are grouped by the subsystem or pathway that their identifiers have in BiGG, VMH, KEGG or MetaCyc, so a group may be only a fragment of its pathway.

- (S)-Hydroxydecanoyl-CoA <-> H2O + (2E)-Decenoyl-CoA in the cytosol. (S)-Hydroxydecanoyl-CoA hydro-lyase (EC 4.2.1.17, 4.2.1.74), encoded by PAB_RS00155.
- (S)-3-Hydroxydodecanoyl-CoA <-> H2O + (2E)-Dodecenoyl-CoA in the cytosol. (S)-3-Hydroxydodecanoyl-CoA hydro-lyase (EC 4.2.1.17, 4.2.1.74), encoded by PAB_RS00155.
- (S)-3-Hydroxyhexadecanoyl-CoA <-> H2O + (2E)-Hexadecenoyl-CoA in the cytosol. (S)-3-Hydroxyhexadecanoyl-CoA hydro-lyase (EC 4.2.1.17, 4.2.1.74), encoded by PAB_RS00155.
- (S)-Hydroxyoctanoyl-CoA <-> H2O + (2E)-Octenoyl-CoA in the cytosol. (S)-Hydroxyoctanoyl-CoA hydro-lyase (EC 4.2.1.17, 4.2.1.74), encoded by PAB_RS00155.
- (S)-3-Hydroxytetradecanoyl-CoA <-> H2O + (2E)-Tetradecenoyl-CoA in the cytosol. (S)-3-Hydroxytetradecanoyl-CoA hydro-lyase (EC 4.2.1.17, 4.2.1.74), encoded by PAB_RS00155.

Subsystem: Fatty acid elongation